Organism: Thermodesulfovibrio yellowstonii DSM 11347. Proteins placed by automatic annotation (unreviewed entries).

Sub-pathway: isopentenyl diphosphate from 1-deoxy-D-xylulose 5-phosphate
Step 4 of 6: 2-C-methyl-D-erythritol 2,4-cyclodiphosphate synthase (EC 4.6.1.12); 2-C-methyl-D-erythritol 4-phosphate cytidylyltransferase (EC 2.7.7.60). Genes: ispDF (THEYE_A0074, B5YHA6)
  4-CDP-2-C-methyl-D-erythritol 2-phosphate = 2-C-methyl-D-erythritol 2,4-cyclic diphosphate + CMP [RHEA:23864]
  2-C-methyl-D-erythritol 4-phosphate + CTP + H(+) = 4-CDP-2-C-methyl-D-erythritol + diphosphate [RHEA:13429]
Step 6 of 6: 4-hydroxy-3-methylbut-2-enyl diphosphate reductase (EC 1.17.7.4). Genes: ispH (THEYE_A1769, B5YH70)
  isopentenyl diphosphate + 2 oxidized [2Fe-2S]-[ferredoxin] + H2O = (2E)-4-hydroxy-3-methylbut-2-enyl diphosphate + 2 reduced [2Fe-2S]-[ferredoxin] + 2 H(+) [RHEA:24488]
  dimethylallyl diphosphate + 2 oxidized [2Fe-2S]-[ferredoxin] + H2O = (2E)-4-hydroxy-3-methylbut-2-enyl diphosphate + 2 reduced [2Fe-2S]-[ferredoxin] + 2 H(+) [RHEA:24825]

Pathway: isopentenyl diphosphate biosynthesis via DXP pathway (isoprenoid biosynthesis) in Thermodesulfovibrio yellowstonii DSM 11347.
